Organism: Scopulibacillus darangshiensis. Proteins placed by automatic annotation (unreviewed entries).

Sub-pathway: menaquinol from 1,4-dihydroxy-2-naphthoate
Step 1 of 2: 1,4-dihydroxy-2-naphthoate polyprenyltransferase (EC 2.5.1.74). Genes: menA (EV207_108137, A0A4R2P500)
  an all-trans-polyprenyl diphosphate + 1,4-dihydroxy-2-naphthoate + H(+) = a 2-demethylmenaquinol + CO2 + diphosphate [RHEA:26478]
Step 2 of 2: demethylmenaquinone methyltransferase (EC 2.1.1.163). Genes: menG (EV207_102137, A0A4R2P9Q1)
  a 2-demethylmenaquinol + S-adenosyl-L-methionine = a menaquinol + S-adenosyl-L-homocysteine + H(+) [RHEA:42640]

Not placed at a step:
Member: o-succinylbenzoate synthase (EC 4.2.1.113). Genes: menC (EV207_11051, A0A4R2P3T1), menC (EV207_103159, A0A4R2PBJ2)
  (1R,6R)-6-hydroxy-2-succinyl-cyclohexa-2,4-diene-1-carboxylate = 2-succinylbenzoate + H2O [RHEA:10196]
Member: o-succinylbenzoate--CoA ligase (EC 6.2.1.26). Genes: menE (EV207_108132, A0A4R2P6I3)
  2-succinylbenzoate + ATP + CoA = 2-succinylbenzoyl-CoA + AMP + diphosphate [RHEA:17009]
Member: isochorismate synthase (EC 5.4.4.2). Genes: menF (EV207_108136, A0A4R2P501)
  chorismate = isochorismate [RHEA:18985]
Member: 2-succinyl-5-enolpyruvyl-6-hydroxy-3-cyclohexene-1-carboxylic-acid synthase (EC 2.2.1.9). Genes: menD (EV207_108135, A0A4R2P780)
  isochorismate + 2-oxoglutarate + H(+) = 5-enolpyruvoyl-6-hydroxy-2-succinyl-cyclohex-3-ene-1-carboxylate + CO2 [RHEA:25593]
Member: 2-succinyl-6-hydroxy-2,4-cyclohexadiene-1-carboxylate synthase (EC 4.2.99.20). Genes: menH (EV207_108134, A0A4R2P4U6)
  5-enolpyruvoyl-6-hydroxy-2-succinyl-cyclohex-3-ene-1-carboxylate = (1R,6R)-6-hydroxy-2-succinyl-cyclohexa-2,4-diene-1-carboxylate + pyruvate [RHEA:25597]
Member: 1,4-dihydroxy-2-naphthoyl-CoA synthase (EC 4.1.3.36). Genes: menB (EV207_108133, A0A4R2P4T3)
  2-succinylbenzoyl-CoA + H(+) = 1,4-dihydroxy-2-naphthoyl-CoA + H2O [RHEA:26562]

Pathway: menaquinone biosynthesis (quinol/quinone metabolism) in Scopulibacillus darangshiensis.
